Isopentenyl diphosphate biosynthesis via DXP pathway in Pacificibacter marinus

Class: Isoprenoid biosynthesis. Proteins placed by automatic annotation (unreviewed entries).

Sub-pathway: isopentenyl diphosphate from 1-deoxy-D-xylulose 5-phosphate
Step 1 of 6: 1-deoxy-D-xylulose-5-phosphate reductoisomerase (EC 1.1.1.267). Genes: dxr (PAM7971_03387, A0A1Y5TIC8)
  2-C-methyl-D-erythritol 4-phosphate + NADP(+) = 1-deoxy-D-xylulose 5-phosphate + NADPH + H(+) [RHEA:13717]
Step 3 of 6: 4-(cytidine 5'-diphospho)-2-C-methyl-D-erythritol kinase (EC 2.7.1.148). Genes: ispE (PAM7971_03309, A0A1Y5TGM4)
  4-CDP-2-C-methyl-D-erythritol + ATP = 4-CDP-2-C-methyl-D-erythritol 2-phosphate + ADP + H(+) [RHEA:18437]
Step 4 of 6: 2-C-methyl-D-erythritol 2,4-cyclodiphosphate synthase (EC 4.6.1.12); 2-C-methyl-D-erythritol 4-phosphate cytidylyltransferase (EC 2.7.7.60). Genes: ispDF (PAM7971_02338, A0A1Y5STH0)
  4-CDP-2-C-methyl-D-erythritol 2-phosphate = 2-C-methyl-D-erythritol 2,4-cyclic diphosphate + CMP [RHEA:23864]
  2-C-methyl-D-erythritol 4-phosphate + CTP + H(+) = 4-CDP-2-C-methyl-D-erythritol + diphosphate [RHEA:13429]
Step 5 of 6: (E)-4-hydroxy-3-methylbut-2-enyl-diphosphate synthase (flavodoxin) (EC 1.17.7.3). Genes: ispG (PAM7971_00808, A0A1Y5RSG4)
  (2E)-4-hydroxy-3-methylbut-2-enyl diphosphate + oxidized [flavodoxin] + H2O + 2 H(+) = 2-C-methyl-D-erythritol 2,4-cyclic diphosphate + reduced [flavodoxin] [RHEA:43604]
Step 6 of 6: 4-hydroxy-3-methylbut-2-enyl diphosphate reductase (EC 1.17.7.4). Genes: ispH (PAM7971_01272, A0A1Y5S869)
  isopentenyl diphosphate + 2 oxidized [2Fe-2S]-[ferredoxin] + H2O = (2E)-4-hydroxy-3-methylbut-2-enyl diphosphate + 2 reduced [2Fe-2S]-[ferredoxin] + 2 H(+) [RHEA:24488]
  dimethylallyl diphosphate + 2 oxidized [2Fe-2S]-[ferredoxin] + H2O = (2E)-4-hydroxy-3-methylbut-2-enyl diphosphate + 2 reduced [2Fe-2S]-[ferredoxin] + 2 H(+) [RHEA:24825]
